Nonribosomal peptide structures - Ruegeria pomeroyi
KEGG pathway sil01054
Organism: Ruegeria pomeroyi (Prokaryotes > Bacteria > Alphaproteobacteria > Ruegeria)
The steps and any description are KEGG's general ones. This genome's genes are matched to them by orthology.
Class: Metabolism > Metabolism of terpenoids and polyketides

Genes
  SPO2662: aspartate racemase, putative [K01779; EC 5.1.1.13]
  SPO3241: Asp/Glu/Hydantoin racemase family protein [K01779; EC 5.1.1.13]
